Organism: Acanthaster planci. Proteins placed by automatic annotation (unreviewed entries).

Sub-pathway: hypotaurine from L-cysteine
Step 1 of 2: cysteine dioxygenase (EC 1.13.11.20). Genes: LOC110979355 (A0A8B7YDW9)
  L-cysteine + O2 = 3-sulfino-L-alanine + H(+) [RHEA:20441]

Pathway: taurine biosynthesis (organosulfur biosynthesis) in Acanthaster planci.
